# Glycosaminoglycan degradation - Odocoileus virginianus (white-tailed deer)
KEGG pathway ovr00531
Organism: Odocoileus virginianus (white-tailed deer) (Eukaryotes > Animals > Mammals > Artiodactyla)
Projected from a reference pathway through KEGG orthologs, so not all of it need apply to this organism.
Class: Metabolism > Glycan biosynthesis and metabolism

[Heparan sulfate degradation (module M00078, complete in this genome)]
Step 1: Heparan sulfate <=> (GlcA)2 (GlcN)1 (GlcNAc)1 (LIdoA)1 (S)4. Heparan sulfate + H2O <=> Heparan sulfate + G13034 (R07811, EC 3.2.1.166, 3.2.1.-). Catalysed by heparanase: HPSE (110136882); heparanase 2: HPSE2 (110143679).
Step 2: (GlcA)2 (GlcN)1 (GlcNAc)1 (LIdoA)1 (S)4 => (GlcA)2 (GlcN)1 (GlcNAc)1 (LIdoA)1 (S)3. G13034 + H2O <=> G13035 + Sulfate (R07812, EC 3.1.6.13). Catalysed by iduronate 2-sulfatase: IDS (110137397).
Step 3: (GlcA)2 (GlcN)1 (GlcNAc)1 (LIdoA)1 (S)3 => (GlcA)2 (GlcN)1 (GlcNAc)1 (S)3. G13035 + H2O <=> G13036 + L-Iduronic acid (R07813, EC 3.2.1.76). Catalysed by L-iduronidase: IDUA (110140830).
Step 4: (GlcA)2 (GlcN)1 (GlcNAc)1 (S)3 => (GlcA)2 (GlcN)1 (GlcNAc)1 (S)2. G13036 + H2O <=> G13037 + Sulfate (R07814, EC 3.10.1.1). Catalysed by N-sulfoglucosamine sulfohydrolase: SGSH (110151158).
Step 5: (GlcA)2 (GlcN)1 (GlcNAc)1 (S)2 => (GlcA)2 (GlcNAc)2 (S)2. Acetyl-CoA + G13037 <=> CoA + G13038 (R07815, EC 2.3.1.78). Catalysed by heparan-alpha-glucosaminide N-acetyltransferase: HGSNAT (110135571).
Step 6: (GlcA)2 (GlcNAc)2 (S)2 => (GlcA)2 (GlcNAc)1 (S)2. G13038 + H2O <=> G13039 + N-Acetyl-D-glucosamine (R07816, EC 3.2.1.50). Catalysed by alpha-N-acetylglucosaminidase: NAGLU (110133813).
Step 7: (GlcA)2 (GlcNAc)1 (S)2 => (GlcA)2 (GlcNAc)1 (S)1. Reaction R07817. No gene is listed for this step.
Step 8: (GlcA)2 (GlcNAc)1 (S)1 => (GlcA)1 (GlcNAc)1 (S)1. G13040 + H2O <=> G09660 + D-Glucuronate (R07818, EC 3.2.1.31). Catalysed by beta-glucuronidase: GUSB (110125032).
Step 9: (GlcA)1 (GlcNAc)1 (S)1 => (GlcA)1 (GlcNAc)1. G09660 + H2O <=> G02632 + Sulfate (R07819, EC 3.1.6.14). Catalysed by N-acetylglucosamine-6-sulfatase: GNS (110130677).

[Keratan sulfate degradation (module M00079, complete in this genome)]
Step 1: Keratan sulfate => (Gal)2 (GlcNAc)2 (S)3. Reaction R07805. No gene is listed for this step.
Step 2: (Gal)2 (GlcNAc)2 (S)3 => (Gal)2 (GlcNAc)2 (S)2. G01945 + H2O <=> G01977 + Sulfate (R07806, EC 3.1.6.4). Catalysed by N-acetylgalactosamine-6-sulfatase: GALNS (110149333).
Step 3: (Gal)2 (GlcNAc)2 (S)2 => (Gal)1 (GlcNAc)2 (S)2. G01977 + H2O <=> G13073 + D-Galactose (R07807, EC 3.2.1.23). Catalysed by beta-galactosidase: GLB1 (110134213).
Step 4: (Gal)1 (GlcNAc)2 (S)2 => (Gal)1 (GlcNAc)2 (S)1. G13073 + H2O <=> G13074 + Sulfate (R07808, EC 3.1.6.14). Catalysed by N-acetylglucosamine-6-sulfatase: GNS.
Step 5: (Gal)1 (GlcNAc)2 (S)1 => (Gal)1 (GlcNAc)1 (S)1. G13074 + H2O <=> G01391 + N-Acetyl-D-glucosamine (R07809, EC 3.2.1.52). Catalysed by hexosaminidase: HEXB (110126043), HEXA (110137713).
  Alternative to steps 4-5: (Gal)1 (GlcNAc)2 (S)2 => (Gal)1 (GlcNAc)1 (S)1. G13073 + H2O <=> G01391 + N-Acetyl-D-glucosamine 6-sulfate (R07810, EC 3.2.1.52). Catalysed by hexosaminidase: HEXB, HEXA.

[Dermatan sulfate degradation (module M00076, partly present)]
Step 1: Dermatan sulfate => (GalNAc)2 (GlcA)1 (LIdoA)1 (S)3. Reaction R07820. No gene is listed for this step.
Step 2: (GalNAc)2 (GlcA)1 (LIdoA)1 (S)3 => (GalNAc)2 (GlcA)1 (LIdoA)1 (S)2. G13041 + H2O <=> G13042 + Sulfate (R07821, EC 3.1.6.13). Catalysed by iduronate 2-sulfatase: IDS.
Step 3: (GalNAc)2 (GlcA)1 (LIdoA)1 (S)2 => (GalNAc)2 (GlcA)1 (S)2. G13042 + H2O <=> G12336 + L-Iduronic acid (R07822, EC 3.2.1.76). Catalysed by L-iduronidase: IDUA.
Step 4: (GalNAc)2 (GlcA)1 (S)2 => (GalNAc)2 (GlcA)1 (S)1. G12336 + H2O <=> G13043 + Sulfate (R07823, EC 3.1.6.12). Catalysed by arylsulfatase B: ARSB (110149856).
Step 5: (GalNAc)2 (GlcA)1 (S)1 => DWA-2. Reaction R07824. No gene is listed for this step.

[Further reactions]
  (GlcA)2 (GlcNAc)2 => (GlcA)1 (GlcNAc)2. G00526 + H2O <=> G00711 + D-Glucuronate (R10830, EC 3.2.1.31). Catalysed by beta-glucuronidase: GUSB.

[Modules complete in this genome]
  Heparan sulfate degradation (M00078)
  Keratan sulfate degradation (M00079)
